Photosynthesis > photophosphorylation > photosystem II > PS-II complex > reaction center complex > cytochrome b559 heterodimer > alpha component PsbE
Chondrus crispus, MapMan bin assignment (Mercator4 X4, Ensembl Plants 39)

Identifier: 1.1.1.2.1.5.1
Parent bin: Photosynthesis > photophosphorylation > photosystem II > PS-II complex > reaction center complex > cytochrome b559 heterodimer

Genes assigned to this bin (1):
- psbE (photosystem II PsbE protein)
